Organism: Allocatelliglobosispora scoriae. Proteins placed by automatic annotation (unreviewed entries).

Sub-pathway: L-leucine from 3-methyl-2-oxobutanoate
Step 1 of 4: 2-isopropylmalate synthase (EC 2.3.3.13). Genes: leuA (F4553_004576, A0A841BQ51)
  3-methyl-2-oxobutanoate + acetyl-CoA + H2O = (2S)-2-isopropylmalate + CoA + H(+) [RHEA:21524]
Step 2 of 4: 3-isopropylmalate dehydratase (EC 4.2.1.33). Genes: leuC (F4553_005604, A0A841BZN5), leuD (F4553_005605, A0A841BZT5)
  (2R,3S)-3-isopropylmalate = (2S)-2-isopropylmalate [RHEA:32287]
Step 4 of 4: branched-chain-amino-acid transaminase (EC 2.6.1.42). Genes: F4553_006154 (A0A841C176)
  L-leucine + 2-oxoglutarate = 4-methyl-2-oxopentanoate + L-glutamate [RHEA:18321]
  L-valine + 2-oxoglutarate = 3-methyl-2-oxobutanoate + L-glutamate [RHEA:24813]
  L-isoleucine + 2-oxoglutarate = (S)-3-methyl-2-oxopentanoate + L-glutamate [RHEA:24801]
Step 4 of 4: branched-chain-amino-acid transaminase (EC 2.6.1.42). Genes: F4553_003275 (A0A841BR99)
  L-valine + 2-oxoglutarate = 3-methyl-2-oxobutanoate + L-glutamate [RHEA:24813]
  L-isoleucine + 2-oxoglutarate = (S)-3-methyl-2-oxopentanoate + L-glutamate [RHEA:24801]
  L-leucine + 2-oxoglutarate = 4-methyl-2-oxopentanoate + L-glutamate [RHEA:18321]

Pathway: L-leucine biosynthesis (amino-acid biosynthesis) in Allocatelliglobosispora scoriae.
